(R)-pantothenate biosynthesis in Peribacillus saganii

Class: Cofactor biosynthesis. Proteins placed by automatic annotation (unreviewed entries).

Sub-pathway: (R)-pantoate from 3-methyl-2-oxobutanoate
Step 1 of 2: 3-methyl-2-oxobutanoate hydroxymethyltransferase (EC 2.1.2.11). Genes: panB (D0469_12090, A0A372LNG8)
  (6R)-5,10-methylene-5,6,7,8-tetrahydrofolate + 3-methyl-2-oxobutanoate + H2O = 2-dehydropantoate + (6S)-5,6,7,8-tetrahydrofolate [RHEA:11824]
Step 2 of 2: 2-dehydropantoate 2-reductase (EC 1.1.1.169). Genes: D0469_13885 (A0A372LME5), D0469_04305 (A0A372LSY4)
  (R)-pantoate + NADP(+) = 2-dehydropantoate + NADPH + H(+) [RHEA:16233]

Sub-pathway: beta-alanine from L-aspartate
Step 1 of 1: aspartate 1-decarboxylase (EC 4.1.1.11). Genes: panD (D0469_12080, A0A372LMI2)
  L-aspartate + H(+) = beta-alanine + CO2 [RHEA:19497]

Sub-pathway: (R)-pantothenate from (R)-pantoate and beta-alanine
Step 1 of 1: pantoate--beta-alanine ligase (AMP-forming) (EC 6.3.2.1). Genes: panC (D0469_12085, A0A372LME4)
  (R)-pantoate + beta-alanine + ATP = (R)-pantothenate + AMP + diphosphate + H(+) [RHEA:10912]
